L-homocysteine biosynthesis in Syntrophus aciditrophicus SB

Class: Amino-acid biosynthesis. Proteins placed by automatic annotation (unreviewed entries).

Sub-pathway: L-homocysteine from S-adenosyl-L-homocysteine
Step 1 of 1: adenosylhomocysteinase (EC 3.13.2.1). Genes: ahcY (SYN_00416, Q2LSQ9)
  S-adenosyl-L-homocysteine + H2O = L-homocysteine + adenosine [RHEA:21708]
